nucleotide metabolism > salvage
Physcomitrium patens, MapMan bin assignment (MapMan 3, cosmoss V1.6)

Identifier: 23.3
Parent bin: nucleotide metabolism
Child terms with annotated genes: nucleotide metabolism > salvage > phosphoribosyltransferases (11); nucleotide metabolism > salvage > nucleoside kinases (14); nucleotide metabolism > salvage > NUDIX hydrolases (29)

Genes assigned to this bin (9):
Pp1s59_265V6.2, Pp1s41_115V6.2, Pp1s41_115V6.1, Pp1s83_183V6.1, Pp1s338_42V6.2, Pp1s59_265V6.1, Pp1s338_42V6.3, Pp1s70_117V6.1, Pp1s338_42V6.1

Further genes annotated to more specific terms (54):
Pp1s259_32V6.1 Pp1s334_21V6.1 Pp1s27_92V6.1 Pp1s173_103V6.1 Pp1s307_66V6.1 Pp1s14_281V6.3 Pp1s114_124V6.1 Pp1s226_41V6.1 Pp1s14_281V6.1 Pp1s99_13V6.2 Pp1s83_234V6.3 Pp1s173_103V6.2 Pp1s68_227V6.1 Pp1s69_127V6.1 Pp1s83_234V6.2 Pp1s370_24V6.1 Pp1s40_148V6.1 Pp1s33_96V6.1 Pp1s5_383V6.1 Pp1s99_13V6.3 Pp1s91_57V6.1 Pp1s99_13V6.1 Pp1s154_133V6.2 Pp1s259_32V6.2 Pp1s31_142V6.1
Pp1s87_175V6.2 Pp1s14_281V6.2 Pp1s415_3V6.1 Pp1s44_264V6.1 Pp1s131_4V6.1 Pp1s376_42V6.1 Pp1s67_257V6.1 Pp1s444_11V6.1 Pp1s9_79V6.1 Pp1s19_94V6.1 Pp1s80_141V6.1 Pp1s387_50V6.1 Pp1s488_8V6.1 Pp1s87_175V6.4 Pp1s99_13V6.4 Pp1s74_140V6.1 Pp1s91_57V6.2 Pp1s40_148V6.2 Pp1s1_401V6.1 Pp1s25_73V6.1 Pp1s91_134V6.1 Pp1s38_200V6.1 Pp1s83_234V6.4 Pp1s36_225V6.1 Pp1s154_133V6.1
Pp1s243_57V6.1 Pp1s83_234V6.1 Pp1s87_175V6.3 Pp1s87_175V6.1
